Organism: Asparagus officinalis

Inferred computationally, by protein orthology, from the curated rice pathway; names of forms and residue numbers follow that pathway's proteins.

Steps, following the curated links (steps without a link are placed after those that make their inputs):

1. ornithine carbamoyltransferase
Equation: L-Cit + Pi → L-Orn + CAP
Location: cytosol
Catalysed by: LOC109828936, ornithine carbamoyltransferase activity (EC 2.1.3.3)
Where:
  L-Cit = L-citrulline zwitterion
  L-Orn = L-ornithinium(1+)
  CAP = carbamoyl phosphate(2-)
Follows, from another pathway: Synthesis of L-Ornithine catalyzed by acetyltransferase
Next: step 2
Leads on, in another pathway, to: ornithine aminotransferase (L-glutamate-5-semialdehyde to L-ornithine)

2. ornithine aminotransferase
Equation: L-Orn + 2OG → L-Glu5S + L-Glu
Location: cytosol
Catalysed by: LOC109844992, L-ornithine transaminase activity (EC 2.6.1.13)
Where:
  2OG = 2-oxoglutarate(2-)
  L-Glu5S = L-glutamic 5-semialdehyde zwitterion
  L-Glu = L-glutamate(1-)
Follows, from another pathway: glutamate-5-semialdehyde dehydrogenase
Next: step 1
Leads on, in another pathway, to: ornithine carbamoyltransferase (L-ornithine to L-citrulline)

3. pyrroline-5-carboxylate reductase
Equation: 1PYR-5COOH + NAD(P)H + H+ → L-Pro + NAD(P)+
Location: cytosol
Catalysed by: LOC109849064, pyrroline-5-carboxylate reductase activity (EC 1.5.1.2)
Where:
  1PYR-5COOH = (S)-1-pyrroline-5-carboxylate
  NAD(P)H = any of NADH, NADPH
  L-Pro = L-proline zwitterion
  NAD(P)+ = any of NAD+, NADP+

Participating genes (3): LOC109828936, LOC109844992, LOC109849064

These steps make up the pathway: Proline biosynthesis V (from arginine)
Plant Reactome R-AOF-1119318; GO: L-proline biosynthetic process (GO:0055129)

Part of: Amino acid biosynthesis